Lactobacillus parakefiri strain OG2 (Tjmoutinho/Lactobacillus): Lysine degradation
Organism: Lentilactobacillus parakefiri
3 reactions and 2 genes.
The model file names no subsystems; reactions are grouped by the subsystem or pathway that their identifiers have in BiGG, VMH, KEGG or MetaCyc, so a group may be only a fragment of its pathway.

1. L-3-Aminobutyryl-CoA ammonia-lyase, EC 4.3.1.14
   L-3-Aminobutyryl-CoA <-> NH3 + H+ + Crotonyl-CoA  (cytosol)
   Genes: 152332_._4_._peg_._1460

2. 6-Amino-2-oxohexanoate cyclation
   2-Oxo-6-aminocaproate -> H2O + H+ + delta1-Piperideine-2-carboxylate  (cytosol)

3. N2-(D-1-carboxylethyl)-L-lysine:NADP+ oxidoreductase (L-lysine-forming), EC 1.5.1.16
   H2O + NADP + Lysopine <-> NADPH + Pyruvate + L-Lysine + H+  (cytosol)
   Genes: 152332_._4_._peg_._248